Aminobenzoate degradation - Salipiger profundus
KEGG pathway tpro00627
Organism: Salipiger profundus (Prokaryotes > Bacteria > Alphaproteobacteria > Salipiger)
Genes are placed on KEGG's reference pathway by orthology. The organism may not use every step.
Class: Metabolism > Xenobiotics biodegradation and metabolism

## Reactions
- Benzoyl phosphate => Benzoate. Benzoyl phosphate + H2O <=> Benzoate + Orthophosphate (R01421, EC 3.6.1.7). Catalysed by acylphosphatase: Ga0080559_TMP4851.
- Benzamide => Benzoate. Benzamide + H2O <=> Benzoate + Ammonia (R05590, EC 3.5.1.4). Catalysed by amidase: Ga0080559_TMP3241, Ga0080559_TMP3587, Ga0080559_TMP3594, Ga0080559_TMP3601.
- 3-Hydroxy-5-oxohexanoate => 3-Hydroxy-5-oxohexanoyl-CoA. 3-Hydroxy-5-oxohexanoate + Acetyl-CoA <=> 3-Hydroxy-5-oxohexanoyl-CoA + Acetate (R07832, EC 2.8.3.8). Catalysed by acetate CoA/acetoacetate CoA-transferase alpha subunit: Ga0080559_TMP1269; acetate CoA/acetoacetate CoA-transferase beta subunit: Ga0080559_TMP1270.
- Links 4-Nitrobenzoate and 4-Hydroxylaminobenzoate. 4-Nitrobenzoate + 2 NADPH + 2 H+ <=> 4-Hydroxylaminobenzoate + 2 NADP+ + H2O (R13557, EC 1.7.1.-). Catalysed by 4-nitrobenzoate reductase: Ga0080559_TMP201.
